A KEGG organism pathway
Organism: Leuresthes tenuis (California grunion) (Eukaryotes > Animals > Fishes > other Teleostei)
Projected from a reference pathway through KEGG orthologs, so not all of it need apply to this organism.
Only part of this genome's gene assignments is listed here.

Genes:
  skp1 (140279971): S-phase kinase-associated protein 1 [K03094]
  csnk2b (140274594): casein kinase II subunit beta [K03115]
  140316572: casein kinase II subunit beta [K03115]
  max (140267606): Max protein [K04453]
  140270303: Max protein [K04453]
  ep300b (140273505): E1A/CREB-binding protein [K04498; EC 2.3.1.48]
  crebbpb (140273738): E1A/CREB-binding protein [K04498; EC 2.3.1.48]
  ep300a (140278798): E1A/CREB-binding protein [K04498; EC 2.3.1.48]
  crebbpa (140305575): E1A/CREB-binding protein [K04498; EC 2.3.1.48]
  tfdp1a (140319155): transcription factor Dp-1 [K04683]
  140270033: ubiquitin-conjugating enzyme E2 D2-like isoform X1 [K06689; EC 2.3.2.23]
  yy1b (140267113): transcription factor YY [K09201]
  yy1a (140270800): transcription factor YY [K09201]
  rnf2 (140268584): E3 ubiquitin-protein ligase RNF1/2 [K10695; EC 2.3.2.27]
  140275191: E3 ubiquitin-protein ligase RNF1/2 [K10695; EC 2.3.2.27]
  ezh2 (140284523): [histone H3]-lysine27 N-trimethyltransferase EZH2 [K11430; EC 2.1.1.356]
  cbx7a (140273167): chromobox protein 7 [K11454]
  cbx7b (140278973): chromobox protein 7 [K11454]
  cbx8a (140273598): chromobox protein 8 [K11455]
  cbx8b (140305335): chromobox protein 8 [K11455]
  eed (140299198): polycomb protein EED [K11462]
  yaf2 (140283127): YY1-associated factor 2 [K11468]
  140307354: YY1-associated factor 2 [K11468]
  pcgf6 (140313393): polycomb group RING finger protein 6 [K11470]
  asxl2 (140270771): additional sex combs-like protein [K11471]
  asxl1 (140271209): additional sex combs-like protein [K11471]
  aurkb (140317829): aurora kinase B [K11479; EC 2.7.11.1]
  mtf2 (140268686): metal regulatory transcription factor 2 [K11485]
  pcgf5b (140312723): polycomb group RING finger protein 5 [K11489]
  usp7 (140273863): ubiquitin carboxyl-terminal hydrolase 7 [K11838; EC 3.4.19.12]
  tex10 (140316480): pre-rRNA-processing protein IPI1 [K14827]
  wdr5 (140276840): COMPASS component SWD3 [K14963]
  140309298: COMPASS component SWD3 [K14963]
  ezh1 (140273768): [histone H3]-lysine27 N-trimethyltransferase EZH1 [K17451; EC 2.1.1.356]
  auts2a (140279184): autism susceptibility gene 2 protein [K23214]
  lcor (140304831): ligand-dependent corepressor [K26260]
  mbd6 (140271152): methyl-CpG-binding domain protein 6 [K26585]

Name of this pathway: Polycomb repressive complex - Leuresthes tenuis (California grunion)
KEGG pathway ltu03083
Class: Genetic Information Processing > Chromosome
